Organism: Brassica napus
Source: MapMan bin assignment (PLAZA 5.0)

Genes assigned to this bin (4):
A03p55840, A01p16520, A08p21270, C07p54120

MapMan bin: Protein homeostasis > ubiquitin-proteasome system > ubiquitin-fold protein conjugation > ubiquitin conjugation (ubiquitylation) > ubiquitin-ligase E3 activities > RING-domain E3 ligase activities > RING-H2-class ligase activities > ubiquitin protein ligase (RIN)
Identifier: 19.2.2.1.4.3.3.5
Parent bin: Protein homeostasis > ubiquitin-proteasome system > ubiquitin-fold protein conjugation > ubiquitin conjugation (ubiquitylation) > ubiquitin-ligase E3 activities > RING-domain E3 ligase activities > RING-H2-class ligase activities
